Lysine biosynthesis - Flavobacterium branchiophilum
KEGG pathway fbr00300
Organism: Flavobacterium branchiophilum (Prokaryotes > Bacteria > Bacteroidota > Flavobacterium)
Genes are placed on KEGG's reference pathway by orthology. The organism may not use every step.
Only part of this genome's gene assignments is listed here.
Class: Metabolism > Amino acid metabolism

## Lysine biosynthesis, DAP aminotransferase pathway, aspartate => lysine (module M00527, complete in this genome)
1. L-Aspartate => 4-Phospho-L-aspartate. ATP + L-Aspartate <=> ADP + 4-Phospho-L-aspartate (R00480, EC 2.7.2.4). Catalysed by aspartate kinase: lysC (FBFL15_0246); bifunctional aspartokinase / homoserine dehydrogenase 1: thrA2 (FBFL15_0978), thrA1 (FBFL15_1776).
2. 4-Phospho-L-aspartate => L-Aspartate 4-semialdehyde. L-Aspartate 4-semialdehyde + Orthophosphate + NADP+ <=> 4-Phospho-L-aspartate + NADPH + H+ (R02291, EC 1.2.1.11). Catalysed by aspartate-semialdehyde dehydrogenase: asd (FBFL15_1222).
3. L-Aspartate 4-semialdehyde => (2S,4S)-4-Hydroxy-2,3,4,5-tetrahydrodipicolinate. L-Aspartate 4-semialdehyde + Pyruvate <=> (2S,4S)-4-Hydroxy-2,3,4,5-tetrahydrodipicolinate + H2O (R10147, EC 4.3.3.7). Catalysed by 4-hydroxy-tetrahydrodipicolinate synthase: dapA (FBFL15_1856).
4. (2S,4S)-4-Hydroxy-2,3,4,5-tetrahydrodipicolinate => 2,3,4,5-Tetrahydrodipicolinate. 2,3,4,5-Tetrahydrodipicolinate + NAD+ + H2O <=> (2S,4S)-4-Hydroxy-2,3,4,5-tetrahydrodipicolinate + NADH + H+ (R04198, EC 1.17.1.8). Catalysed by 4-hydroxy-tetrahydrodipicolinate reductase: dapB (FBFL15_1079). Alternatively: 2,3,4,5-Tetrahydrodipicolinate + NADP+ + H2O <=> (2S,4S)-4-Hydroxy-2,3,4,5-tetrahydrodipicolinate + NADPH + H+ (R04199, EC 1.17.1.8). Catalysed by 4-hydroxy-tetrahydrodipicolinate reductase: dapB.
5. 2,3,4,5-Tetrahydrodipicolinate <=> LL-2,6-Diaminoheptanedioate. LL-2,6-Diaminoheptanedioate + 2-Oxoglutarate <=> 2,3,4,5-Tetrahydrodipicolinate + L-Glutamate + H2O (R07613, EC 2.6.1.83). Catalysed by LL-diaminopimelate aminotransferase: aspC3 (FBFL15_2647).
6. LL-2,6-Diaminoheptanedioate <=> meso-2,6-Diaminoheptanedioate (R02735, EC 5.1.1.7). Catalysed by diaminopimelate epimerase: dapF (FBFL15_0402).
7. meso-2,6-Diaminoheptanedioate => L-Lysine. meso-2,6-Diaminoheptanedioate <=> L-Lysine + CO2 (R00451, EC 4.1.1.20). Catalysed by diaminopimelate decarboxylase: lysA (FBFL15_2185).

## Further reactions
2,3,4,5-Tetrahydrodipicolinate => N-Succinyl-2-L-amino-6-oxoheptanedioate. Succinyl-CoA + 2,3,4,5-Tetrahydrodipicolinate + H2O <=> CoA + N-Succinyl-2-L-amino-6-oxoheptanedioate (R04365, EC 2.3.1.117). Catalysed by 2,3,4,5-tetrahydropyridine-2,6-dicarboxylate N-succinyltransferase: dapD (FBFL15_1533).
meso-2,6-Diaminoheptanedioate => UDP-N-acetylmuramoyl-L-alanyl-gamma-D-glutamyl-meso-2,6-diaminopimelate. ATP + UDP-N-acetylmuramoyl-L-alanyl-D-glutamate + meso-2,6-Diaminoheptanedioate <=> ADP + Orthophosphate + UDP-N-acetylmuramoyl-L-alanyl-gamma-D-glutamyl-meso-2,6-diaminopimelate (R02788, EC 6.3.2.13). Catalysed by UDP-N-acetylmuramoyl-L-alanyl-D-glutamate--2,6-diaminopimelate ligase: murE (FBFL15_0708).
UDP-N-acetylmuramoyl-L-alanyl-gamma-D-glutamyl-meso-2,6-diaminopimelate => UDP-N-acetylmuramoyl-L-alanyl-D-glutamyl-6-carboxy-L-lysyl-D-alanyl-D-alanine. ATP + UDP-N-acetylmuramoyl-L-alanyl-gamma-D-glutamyl-meso-2,6-diaminopimelate + D-Alanyl-D-alanine <=> ADP + Orthophosphate + UDP-N-acetylmuramoyl-L-alanyl-D-glutamyl-6-carboxy-L-lysyl-D-alanyl-D-alanine (R04617, EC 6.3.2.10). Catalysed by Alr-MurF fusion protein: mur_alr (FBFL15_0036); UDP-N-acetylmuramoyl-tripeptide--D-alanyl-D-alanine ligase: murF (FBFL15_1128).
L-Homoserine <=> L-Aspartate 4-semialdehyde. L-Homoserine + NAD+ <=> L-Aspartate 4-semialdehyde + NADH + H+ (R01773, EC 1.1.1.3). Catalysed by bifunctional aspartokinase / homoserine dehydrogenase 1: thrA2, thrA1.
L-Homoserine <=> L-Aspartate 4-semialdehyde. L-Homoserine + NADP+ <=> L-Aspartate 4-semialdehyde + NADPH + H+ (R01775, EC 1.1.1.3). Catalysed by bifunctional aspartokinase / homoserine dehydrogenase 1: thrA2, thrA1.

## Modules complete in this genome
Lysine biosynthesis, DAP aminotransferase pathway, aspartate => lysine (M00527)
